Sucrose metabolism in Lactobacillus pasteurii DSM 23907 = CRBIP 24.76

Class: Glycan biosynthesis. Proteins placed by automatic annotation (unreviewed entries).

Other members. Genes: BN53_08930 (I7JX28)
